Pathway: ABC transporters - Candidatus Cloacimonas acidaminovorans
KEGG pathway caci02010
Organism: Candidatus Cloacimonas acidaminovorans (Prokaryotes > Bacteria > Cloacimonadota > Cloacimonas)
Derived from the reference map by orthology, which does not show that the pathway is active here.
Class: Environmental Information Processing > Membrane transport

The ATP-binding cassette (ABC) transporters form one of the largest known protein families, and are widespread in bacteria, archaea, and eukaryotes. They couple ATP hydrolysis to active transport of a wide variety of substrates such as ions, sugars, lipids, sterols, peptides, proteins, and drugs. The structure of a prokaryotic ABC transporter usually consists of three components; typically two integral membrane proteins each having six transmembrane segments, two peripheral proteins that bind and hydrolyze ATP, and a periplasmic (or lipoprotein) substrate-binding protein. Many of the genes for the three components form operons as in fact observed in many bacterial and archaeal genomes. On the other hand, in a typical eukaryotic ABC transporter, the membrane spanning protein and the ATP-binding protein are fused, forming a multi-domain protein with the membrane-spanning domain (MSD) and the nucleotide-binding domain (NBD).

## Interactions and regulation (reference wiring, genes placed by orthology)
  Key: -> activation, -| inhibition, => induced expression, =| repressed expression, --- binding, -+- dissociation, ..> indirect effect, -/- lost interaction, ... state change.
  Orthophosphoric monoester is linked to the complex of phnC + CLOAM1644 [phnE] + CLOAM1518 [phnD] (relation type not given)
  Sodium cation is linked to the complex of ccmA + hypothetical protein (relation type not given)
  Spermidine/Putrescine is linked to the complex of potA + potB + potC + potD (relation type not given)
  Thiamine is linked to CLOAM1091 [thiB] (relation type not given)
  Lipoprotein is linked to the complex of CLOAM1269 [lolD] + hypothetical protein (relation type not given)
  Lipopolysaccharide is linked to the complex of lptB + CLOAM0966 [lptG] + CLOAM0967 [lptF] (relation type not given)
  Maltose/Maltodextrin is linked to ycjV (relation type not given)
  Galactose oligosaccharide/Cyclomaltodextrin/Maltodextrin is linked to ycjV (relation type not given)
  Melibiose/Raffinose/Isomaltotriose is linked to ycjV (relation type not given)
  Mannitol/D-Sorbitol is linked to ycjV (relation type not given)
  Sucrose/Maltose/alpha,alpha-Trehalose is linked to ycjV (relation type not given)
  Cellobiose is linked to ycjV (relation type not given)
  alpha-1,5-L-Arabinobiose/alpha-1,5-L-Arabinotriose/alpha-1,5-L-Arabinotetraose is linked to ycjV (relation type not given)
  Chitobiose is linked to ycjV (relation type not given)
  Phospholipid is linked to the complex of CLOAM1094 [mlaF]/CLOAM1236 [mlaF]/CLOAM1373 [mlaF] + conserved hypothetical protein/hypothetical protein/CLOAM1095 [mlaE] + hypothetical protein/CLOAM0133 [mlaD] (relation type not given)
  D-Glucose/D-Mannose is linked to ycjV (relation type not given)
  Zinc cation is linked to the complex of CLOAM0129 [znuC] + CLOAM0128 [znuB] + znuA (relation type not given)
  Biotin is linked to CLOAM1354 [ecfT] (relation type not given)

## Genes
  CLOAM1091: hypothetical protein [K02064]
  potD (CLOAM1539): spermidine/putrescine-binding periplasmic protein precursor (SPBP) [K11069]
  potC (CLOAM0766): Spermidine/putrescine transport system permease protein potC (ABC transporter) [K11070]
  potB (CLOAM0767): Spermidine/putrescine transport system permease protein potB (ABC transporter) [K11071]
  potA (CLOAM0768): Spermidine/putrescine import ATP-binding protein potA (ABC transporter) [K11072; EC 7.6.2.11]
  ycjV (CLOAM1845): putative sugar transporter subunit: ATP-binding component of ABC superfamily transporter [K10112; EC 7.5.2.-]
  CLOAM0133: hypothetical protein [K02067]
  hypothetical protein (CLOAM0169): putative signal peptide [K02067]
  hypothetical protein (CLOAM1097): putative signal peptide [K02067]
  conserved hypothetical protein (CLOAM1090): putative membrane protein [K02066]
  CLOAM1095: transporter, putative (modular protein) [K02066]
  hypothetical protein (CLOAM1374): putative membrane protein [K02066]
  CLOAM1094: ABC transporter, ATP-binding protein [K02065]
  CLOAM1236: ABC transporter, ATP-binding protein [K02065]
  CLOAM1373: hypothetical protein [K02065]
  CLOAM1518: Phosphonates-binding protein [K02044]
  CLOAM1644: ABC-type phosphonates transport system permease protein precursor [K02042]
  phnC (CLOAM1519): phosphonate/organophosphate ester transporter subunit; ATP-binding component of ABC superfamily [K02041; EC 7.3.2.2]
  znuA (CLOAM0130): ABC-type Mn/Zn transport system, periplasmic Mn/Zn-binding (lipo)protein (surface adhesin A) [K09815]
  CLOAM0128: ABC transporter, permease protein [K09816]
  CLOAM0129: ABC transporter, ATP-binding protein [K09817; EC 7.2.2.20]
  CLOAM1354: Putative cobalt transport system permease protein (ABC transporter) (cbiQ-like) [K16785]
  hypothetical protein (CLOAM0956): putative membrane protein [K09696]
  ccmA (CLOAM0955): ABC-type multidrug transport system, ATPase component [K09697; EC 7.2.2.4]
  hypothetical protein (CLOAM0143): putative membrane protein [K09808]
  hypothetical protein (CLOAM1268): putative membrane protein [K09808]
  CLOAM1269: ABC transporter, ATP-binding protein [K09810; EC 7.6.2.-]
  CLOAM0967: putative Permease YjgP/YjgQ [K07091]
  CLOAM0966: putative Permease [K11720]
  lptB (CLOAM1759): putative lipopolysaccharide transport protein B: ATP-binding component of ABC superfamily [K06861; EC 7.5.2.5]
  CLOAM0412: ABC transporter, ATP-binding protein, MsbA family (modular protein) [K11085; EC 7.5.2.6]
  CLOAM1019: putative ABC transporter, transmembrane region:ABC transporter related [K18889]
  mdlB (CLOAM1522): ABC-type multidrug/protein/lipid transport system, ATPase component [K18889]
  CLOAM1020: putative ABC transporter (membrane (N-terminal),atp_bind (C-terminal)) [K18890]
  CLOAM1521: ABC transporter, transmembrane region:ABC transporter related [K18890]
